Glyma.10G071700 targets
Glycine max, PlantRegMap

Method: promoter scan with the factor's binding motif, no further support

Genes with the motif in their promoter (1487):
Glyma.09G234700 Glyma.03G153100 Glyma.19G187200 Glyma.14G084300 Glyma.06G143800 Glyma.10G283500 Glyma.13G242100 Glyma.07G061600 Glyma.11G130900 Glyma.01G175600 Glyma.10G154400 Glyma.04G230700 Glyma.13G001400 Glyma.07G167700 Glyma.03G089000 Glyma.13G054100 Glyma.20G162200 Glyma.02G044400 Glyma.03G075000 Glyma.07G089900 Glyma.10G236200 Glyma.U026100 Glyma.14G157800 Glyma.01G143300 Glyma.11G063700
Glyma.19G036200 Glyma.12G061300 Glyma.19G111200 Glyma.11G100700 Glyma.19G236500 Glyma.17G115800 Glyma.20G018900 Glyma.13G067100 Glyma.04G044000 Glyma.03G261300 Glyma.11G187100 Glyma.15G061400 Glyma.04G219700 Glyma.16G195000 Glyma.06G023800 Glyma.01G038600 Glyma.19G156600 Glyma.08G184400 Glyma.20G239000 Glyma.11G068600 Glyma.06G009400 Glyma.20G067700 Glyma.04G215600 Glyma.20G017100 Glyma.08G285900
Glyma.08G076700 Glyma.17G104900 Glyma.11G133800 Glyma.03G138600 Glyma.17G038400 Glyma.09G213000 Glyma.04G141400 Glyma.16G034200 Glyma.18G213200 Glyma.14G210700 Glyma.11G105700 Glyma.07G111500 Glyma.11G045600 Glyma.18G092700 Glyma.08G249900 Glyma.13G008700 Glyma.04G096000 Glyma.03G144400 Glyma.10G212900 Glyma.03G172500 Glyma.02G041200 Glyma.07G173600 Glyma.19G047700 Glyma.17G000300 Glyma.14G165000
Glyma.13G058200 Glyma.06G233600 Glyma.02G006600 Glyma.08G133800 Glyma.15G203700 Glyma.04G035900 Glyma.05G050900 Glyma.13G083800 Glyma.03G030200 Glyma.20G220100 Glyma.12G010300 Glyma.14G108400 Glyma.09G213300 Glyma.U038500 Glyma.08G171100 Glyma.06G165200 Glyma.20G051600 Glyma.05G224200 Glyma.17G165200 Glyma.11G097400 Glyma.10G187400 Glyma.05G139300 Glyma.12G054300 Glyma.13G236800 Glyma.10G292400
Glyma.06G010400 Glyma.11G009500 Glyma.02G289700 Glyma.08G037400 Glyma.03G207400 Glyma.03G131800 Glyma.11G216400 Glyma.05G221100 Glyma.05G246500 Glyma.16G189000 Glyma.20G058000 Glyma.11G090800 Glyma.20G161300 Glyma.06G190000 Glyma.16G103500 Glyma.11G226900 Glyma.13G149000 Glyma.19G204900 Glyma.17G028700 Glyma.20G234500 Glyma.04G130600 Glyma.10G044000 Glyma.19G120900 Glyma.18G002700 Glyma.17G034400
Glyma.09G001500 Glyma.U015700 Glyma.09G026800 Glyma.10G154200 Glyma.18G004900 Glyma.20G014400 Glyma.14G129200 Glyma.02G011000 Glyma.05G027300 Glyma.06G057600 Glyma.08G004700 Glyma.09G269300 Glyma.18G137900 Glyma.19G208400 Glyma.U041100 Glyma.20G046900 Glyma.01G070500 Glyma.18G069300 Glyma.06G307300 Glyma.19G259200 Glyma.01G189400 Glyma.15G141200 Glyma.04G106300 Glyma.09G245000 Glyma.12G220500
Glyma.05G200000 Glyma.02G090600 Glyma.02G090800 Glyma.04G118500 Glyma.11G059500 Glyma.16G089500 Glyma.09G279500 Glyma.13G161500 Glyma.07G198800 Glyma.03G200600 Glyma.18G275900 Glyma.10G267200 Glyma.17G061900 Glyma.15G018300 Glyma.09G061700 Glyma.10G024200 Glyma.09G015800 Glyma.18G100500 Glyma.07G244800 Glyma.08G097200 Glyma.02G237700 Glyma.11G141300 Glyma.10G266700 Glyma.02G131100 Glyma.14G042500
Glyma.16G093400 Glyma.18G140300 Glyma.09G130400 Glyma.03G260100 Glyma.07G225900 Glyma.09G122400 Glyma.16G055700 Glyma.04G203400 Glyma.12G167300 Glyma.08G058600 Glyma.10G122800 Glyma.13G087400 Glyma.07G183000 Glyma.15G222700 Glyma.20G078100 Glyma.08G131300 Glyma.02G254100 Glyma.13G003400 Glyma.07G262700 Glyma.13G143500 Glyma.03G066700 Glyma.20G159200 Glyma.14G183000 Glyma.10G086000 Glyma.13G040300
Glyma.19G238400 Glyma.15G151500 Glyma.15G170900 Glyma.11G040200 Glyma.02G198200 Glyma.09G221200 Glyma.07G029800 Glyma.08G166500 Glyma.12G013400 Glyma.10G074000 Glyma.04G076800 Glyma.19G026400 Glyma.15G168000 Glyma.09G066500 Glyma.07G054600 Glyma.12G030600 Glyma.04G043800 Glyma.18G272200 Glyma.15G223300 Glyma.04G177600 Glyma.12G018900 Glyma.05G222800 Glyma.16G007000 Glyma.18G212300 Glyma.03G170700
Glyma.14G189300 Glyma.02G006700 Glyma.01G219900 Glyma.17G132000 Glyma.11G117400 Glyma.01G023800 Glyma.01G188300 Glyma.19G093400 Glyma.13G344600 Glyma.08G324700 Glyma.20G041200 Glyma.16G142200 Glyma.17G150100 Glyma.04G110800 Glyma.10G219400 Glyma.07G205500 Glyma.20G203900 Glyma.18G248600 Glyma.19G242800 Glyma.06G311800 Glyma.08G262600 Glyma.19G051400 Glyma.U044200 Glyma.03G126600 Glyma.08G094600
Glyma.20G158300 Glyma.05G038300 Glyma.09G054200 Glyma.15G037900 Glyma.13G149800 Glyma.20G227900 Glyma.18G288600 Glyma.19G223700 Glyma.08G224400 Glyma.20G120500 Glyma.04G055100 Glyma.09G235500 Glyma.02G172600 Glyma.19G163200 Glyma.02G310400 Glyma.20G216300 Glyma.11G121900 Glyma.19G056400 Glyma.07G215900 Glyma.07G269400 Glyma.12G072100 Glyma.18G070100 Glyma.12G148100 Glyma.04G170400 Glyma.19G116900
Glyma.13G071800 Glyma.15G207900 Glyma.13G260900 Glyma.16G143100 Glyma.12G063100 Glyma.04G092300 Glyma.09G269800 Glyma.15G026000 Glyma.08G210200 Glyma.07G240600 Glyma.05G002500 Glyma.05G050300 Glyma.15G013600 Glyma.02G045900 Glyma.20G001600 Glyma.19G083400 Glyma.18G243400 Glyma.19G189300 Glyma.02G076500 Glyma.01G044500 Glyma.05G045700 Glyma.02G054800 Glyma.19G168800 Glyma.06G221100 Glyma.06G062900
Glyma.20G207400 Glyma.10G141200 Glyma.04G210500 Glyma.02G296000 Glyma.18G262000 Glyma.12G142200 Glyma.04G193600 Glyma.03G080900 Glyma.20G170500 Glyma.03G165400 Glyma.12G066300 Glyma.02G132100 Glyma.19G017700 Glyma.11G118300 Glyma.18G025100 Glyma.18G037800 Glyma.19G234000 Glyma.14G033600 Glyma.06G298700 Glyma.02G242200 Glyma.14G032200 Glyma.13G371300 Glyma.15G021200 Glyma.05G237800 Glyma.07G222400
Glyma.06G020500 Glyma.04G191900 Glyma.06G198900 Glyma.07G189400 Glyma.07G030800 Glyma.07G182000 Glyma.10G153800 Glyma.19G028400 Glyma.18G098900 Glyma.20G204700 Glyma.08G253500 Glyma.08G137600 Glyma.11G052300 Glyma.12G181500 Glyma.19G110900 Glyma.07G199500 Glyma.03G157000 Glyma.11G124900 Glyma.05G117200 Glyma.14G059100 Glyma.05G037100 Glyma.09G008100 Glyma.05G159700 Glyma.U033700 Glyma.13G107500
Glyma.20G159500 Glyma.U009600 Glyma.05G080800 Glyma.03G120900 Glyma.13G237500 Glyma.02G257600 Glyma.09G219900 Glyma.07G222900 Glyma.08G262900 Glyma.06G178500 Glyma.01G042400 Glyma.08G288900 Glyma.11G032500 Glyma.18G276000 Glyma.14G199100 Glyma.18G088900 Glyma.05G179900 Glyma.04G148300 Glyma.04G028500 Glyma.08G095100 Glyma.04G028400 Glyma.18G130300 Glyma.09G066700 Glyma.08G142800 Glyma.18G264600
Glyma.12G222900 Glyma.08G171400 Glyma.13G269700 Glyma.12G092600 Glyma.10G044400 Glyma.02G076700 Glyma.15G234200 Glyma.09G192500 Glyma.08G351000 Glyma.15G262300 Glyma.03G088800 Glyma.07G258500 Glyma.17G064100 Glyma.19G164800 Glyma.15G012700 Glyma.06G044200 Glyma.08G020900 Glyma.08G299100 Glyma.10G049800 Glyma.08G327000 Glyma.06G055200 Glyma.04G190500 Glyma.18G172800 Glyma.01G162100 Glyma.09G082900
Glyma.06G230600 Glyma.15G048300 Glyma.03G181700 Glyma.01G097400 Glyma.04G183100 Glyma.09G110400 Glyma.13G072800 Glyma.16G089000 Glyma.04G055300 Glyma.06G284000 Glyma.19G072800 Glyma.03G026000 Glyma.12G058000 Glyma.16G144200 Glyma.03G247100 Glyma.11G171000 Glyma.02G121000 Glyma.20G072600 Glyma.11G091400 Glyma.14G022200 Glyma.06G249600 Glyma.03G172000 Glyma.16G143400 Glyma.10G113900 Glyma.09G220200
Glyma.04G246600 Glyma.09G173500 Glyma.09G268800 Glyma.06G162000 Glyma.08G117400 Glyma.04G072200 Glyma.16G140000 Glyma.16G146300 Glyma.14G179000 Glyma.16G121400 Glyma.16G113100 Glyma.19G203500 Glyma.08G303800 Glyma.05G035400 Glyma.02G222300 Glyma.03G049900 Glyma.01G231000 Glyma.02G006100 Glyma.05G210500 Glyma.15G086800 Glyma.09G036300 Glyma.10G195200 Glyma.09G249100 Glyma.03G147300 Glyma.12G238800
Glyma.05G212100 Glyma.12G010600 Glyma.11G089900 Glyma.13G314300 Glyma.02G274900 Glyma.02G087500 Glyma.03G004600 Glyma.08G103900 Glyma.13G058800 Glyma.16G220300 Glyma.16G120100 Glyma.11G099700 Glyma.06G201200 Glyma.04G177400 Glyma.03G232600 Glyma.19G232000 Glyma.06G222400 Glyma.09G276900 Glyma.06G182200 Glyma.05G176300 Glyma.05G139800 Glyma.07G132000 Glyma.13G167500 Glyma.04G108500 Glyma.18G162300
Glyma.19G189400 Glyma.15G105400 Glyma.08G252100 Glyma.09G082800 Glyma.03G178800 Glyma.05G148700 Glyma.03G217700 Glyma.10G015800 Glyma.11G066000 Glyma.02G080800 Glyma.13G066800 Glyma.03G209500 Glyma.13G189600 Glyma.02G209300 Glyma.03G034900 Glyma.03G042700 Glyma.18G256400 Glyma.17G043100 Glyma.16G080700 Glyma.19G154100 Glyma.10G147700 Glyma.13G178400 Glyma.02G044000 Glyma.15G040300 Glyma.17G208000
Glyma.06G209900 Glyma.10G087800 Glyma.10G281500 Glyma.19G138400 Glyma.19G162000 Glyma.09G098000 Glyma.04G138100 Glyma.09G136200 Glyma.11G236500 Glyma.15G224400 Glyma.03G181600 Glyma.13G036100 Glyma.20G207100 Glyma.07G034800 Glyma.06G179200 Glyma.18G241900 Glyma.01G005200 Glyma.11G043900 Glyma.01G090900 Glyma.02G263700 Glyma.06G085600 Glyma.07G268400 Glyma.04G240800 Glyma.17G091900 Glyma.16G202400
Glyma.20G114700 Glyma.08G166100 Glyma.06G103000 Glyma.04G213100 Glyma.08G288100 Glyma.02G052400 Glyma.15G206800 Glyma.09G018900 Glyma.19G119300 Glyma.13G358200 Glyma.08G247800 Glyma.11G166100 Glyma.17G110200 Glyma.10G047800 Glyma.10G054400 Glyma.20G240200 Glyma.07G112500 Glyma.17G200500 Glyma.16G211700 Glyma.15G131500 Glyma.02G227900 Glyma.02G153800 Glyma.15G085400 Glyma.19G161900 Glyma.11G120500
Glyma.05G131000 Glyma.19G130300 Glyma.15G010900 Glyma.06G155500 Glyma.03G181500 Glyma.09G282200 Glyma.08G345500 Glyma.05G240000 Glyma.07G044900 Glyma.19G176500 Glyma.14G170800 Glyma.17G029100 Glyma.15G271200 Glyma.19G229500 Glyma.04G116800 Glyma.09G000500 Glyma.09G132100 Glyma.14G170500 Glyma.04G109200 Glyma.08G092500 Glyma.01G110900 Glyma.02G090300 Glyma.06G130900 Glyma.05G117100 Glyma.19G199800
Glyma.13G202500 Glyma.04G167500 Glyma.01G144200 Glyma.13G141500 Glyma.01G176400 Glyma.09G134500 Glyma.19G115900 Glyma.08G306600 Glyma.01G017200 Glyma.07G082200 Glyma.03G031900 Glyma.01G123100 Glyma.17G194200 Glyma.20G194900 Glyma.04G233900 Glyma.07G102500 Glyma.09G116300 Glyma.09G207900 Glyma.04G191500 Glyma.15G157000 Glyma.20G146700 Glyma.07G213800 Glyma.17G177600 Glyma.17G047300 Glyma.06G090900
Glyma.12G105700 Glyma.02G014000 Glyma.13G078500 Glyma.17G133200 Glyma.03G204500 Glyma.15G172500 Glyma.20G116000 Glyma.12G020300 Glyma.18G245800 Glyma.07G102900 Glyma.08G132300 Glyma.14G170300 Glyma.12G156200 Glyma.20G129600 Glyma.20G109100 Glyma.02G186300 Glyma.05G214900 Glyma.20G173000 Glyma.08G031200 Glyma.20G211600 Glyma.05G127100 Glyma.12G221500 Glyma.01G187500 Glyma.19G195000 Glyma.18G261400
Glyma.18G220700 Glyma.05G107600 Glyma.09G173700 Glyma.17G077100 Glyma.01G038300 Glyma.14G063400 Glyma.12G210400 Glyma.20G104400 Glyma.18G158900 Glyma.17G230500 Glyma.03G114200 Glyma.10G289100 Glyma.13G049900 Glyma.07G218000 Glyma.15G044900 Glyma.04G029200 Glyma.15G083900 Glyma.17G234900 Glyma.13G355400 Glyma.01G224100 Glyma.10G241800 Glyma.01G026300 Glyma.17G047100 Glyma.17G104300 Glyma.02G219700
Glyma.10G112700 Glyma.16G221100 Glyma.18G264200 Glyma.11G179200 Glyma.18G088600 Glyma.07G154400 Glyma.01G081500 Glyma.19G174600 Glyma.05G075600 Glyma.17G211500 Glyma.16G160800 Glyma.08G008200 Glyma.10G234700 Glyma.12G059000 Glyma.09G165300 Glyma.15G261200 Glyma.19G143700 Glyma.03G194800 Glyma.03G053600 Glyma.17G262100 Glyma.04G095200 Glyma.15G030400 Glyma.19G147200 Glyma.13G348200 Glyma.15G060300
Glyma.12G071300 Glyma.13G345300 Glyma.11G039900 Glyma.09G003700 Glyma.05G022700 Glyma.10G182600 Glyma.14G027600 Glyma.10G163500 Glyma.19G175900 Glyma.11G127600 Glyma.07G103900 Glyma.18G159400 Glyma.10G013500 Glyma.U034500 Glyma.20G018700 Glyma.10G265100 Glyma.19G176300 Glyma.10G045300 Glyma.18G267200 Glyma.08G141300 Glyma.01G127400 Glyma.16G095800 Glyma.18G224000 Glyma.20G052500 Glyma.04G020400
Glyma.02G093500 Glyma.12G200700 Glyma.04G003200 Glyma.19G099800 Glyma.08G250500 Glyma.10G064500 Glyma.04G041200 Glyma.11G015000 Glyma.12G199000 Glyma.13G108900 Glyma.02G095400 Glyma.11G243000 Glyma.13G171900 Glyma.16G102400 Glyma.17G187900 Glyma.10G292500 Glyma.08G269000 Glyma.07G242700 Glyma.18G213400 Glyma.11G016500 Glyma.19G154800 Glyma.14G072800 Glyma.06G042200 Glyma.08G253600 Glyma.06G062000
Glyma.U000700 Glyma.05G213800 Glyma.08G148100 Glyma.04G225700 Glyma.14G073300 Glyma.17G215600 Glyma.08G197500 Glyma.19G078400 Glyma.18G193000 Glyma.06G027900 Glyma.18G149700 Glyma.15G028900 Glyma.06G289600 Glyma.07G078500 Glyma.01G010000 Glyma.03G109500 Glyma.01G150400 Glyma.01G055500 Glyma.09G027900 Glyma.05G050700 Glyma.16G133400 Glyma.10G158700 Glyma.01G233300 Glyma.17G141100 Glyma.02G027400
Glyma.10G201100 Glyma.16G048000 Glyma.18G070000 Glyma.18G010500 Glyma.03G238800 Glyma.04G012000 Glyma.18G263600 Glyma.20G166400 Glyma.19G219100 Glyma.03G223900 Glyma.05G091700 Glyma.01G005100 Glyma.13G353100 Glyma.12G043700 Glyma.06G174100 Glyma.01G056100 Glyma.10G178500 Glyma.19G245600 Glyma.02G299000 Glyma.20G240900 Glyma.02G031300 Glyma.06G040100 Glyma.17G031500 Glyma.12G034900 Glyma.13G293600
Glyma.08G163300 Glyma.07G037600 Glyma.09G138100 Glyma.12G055200 Glyma.01G006400 Glyma.11G199100 Glyma.04G114400 Glyma.02G060800 Glyma.16G025200 Glyma.10G187500 Glyma.18G015200 Glyma.03G072100 Glyma.05G172300 Glyma.13G132500 Glyma.10G263000 Glyma.13G281000 Glyma.05G121000 Glyma.05G195000 Glyma.06G027200 Glyma.16G135400 Glyma.08G340700 Glyma.15G088900 Glyma.07G196100 Glyma.20G063900 Glyma.06G011800
Glyma.02G127700 Glyma.06G058200 Glyma.10G223300 Glyma.06G312300 Glyma.01G190600 Glyma.04G120500 Glyma.04G116600 Glyma.07G154200 Glyma.13G179800 Glyma.18G291200 Glyma.20G225700 Glyma.06G132900 Glyma.18G189900 Glyma.18G079000 Glyma.12G097200 Glyma.15G108200 Glyma.18G210100 Glyma.03G195800 Glyma.06G082700 Glyma.09G025700 Glyma.17G209600 Glyma.18G023100 Glyma.14G144800 Glyma.19G252300 Glyma.02G017300
Glyma.03G151500 Glyma.14G045300 Glyma.10G176500 Glyma.09G250600 Glyma.13G212000 Glyma.08G124600 Glyma.03G159100 Glyma.03G173300 Glyma.01G173700 Glyma.17G148500 Glyma.04G108000 Glyma.09G262900 Glyma.11G246700 Glyma.13G345400 Glyma.19G251000 Glyma.16G123800 Glyma.17G059500 Glyma.12G203200 Glyma.16G043200 Glyma.03G002100 Glyma.18G221300 Glyma.07G182100 Glyma.06G082300 Glyma.06G175200 Glyma.03G133400
Glyma.07G181600 Glyma.15G237000 Glyma.05G089700 Glyma.10G010800 Glyma.05G054900 Glyma.20G129300 Glyma.18G069900 Glyma.19G075800 Glyma.19G201900 Glyma.12G106600 Glyma.10G245700 Glyma.14G013400 Glyma.19G038300 Glyma.10G203600 Glyma.07G257700 Glyma.08G142400 Glyma.01G104100 Glyma.10G144600 Glyma.14G058900 Glyma.15G233700 Glyma.12G183300 Glyma.02G186100 Glyma.03G130900 Glyma.19G062000 Glyma.14G219700
Glyma.13G161200 Glyma.12G171900 Glyma.19G210300 Glyma.07G266400 Glyma.13G137300 Glyma.09G099500 Glyma.10G038000 Glyma.12G241400 Glyma.U023000 Glyma.06G083600 Glyma.08G171200 Glyma.17G156300 Glyma.15G029000 Glyma.20G239800 Glyma.19G180600 Glyma.08G205700 Glyma.02G038800 Glyma.03G177100 Glyma.07G020300 Glyma.20G189600 Glyma.17G199700 Glyma.04G011900 Glyma.01G059100 Glyma.18G297700 Glyma.02G132400
Glyma.16G164000 Glyma.02G088400 Glyma.09G123800 Glyma.09G217800 Glyma.04G031000 Glyma.18G108700 Glyma.17G261300 Glyma.18G219400 Glyma.08G036900 Glyma.09G079000 Glyma.15G214100 Glyma.19G147600 Glyma.19G065200 Glyma.17G202600 Glyma.04G067900 Glyma.04G129100 Glyma.19G217000 Glyma.02G164700 Glyma.19G182200 Glyma.16G186000 Glyma.14G176700 Glyma.08G236200 Glyma.14G150200 Glyma.14G173600 Glyma.13G043900
Glyma.13G177600 Glyma.20G058100 Glyma.10G275100 Glyma.18G235600 Glyma.12G185700 Glyma.09G010200 Glyma.09G137200 Glyma.13G285800 Glyma.17G016300 Glyma.14G112200 Glyma.11G141200 Glyma.05G083800 Glyma.11G097700 Glyma.15G046100 Glyma.16G066200 Glyma.20G194100 Glyma.13G148600 Glyma.18G014100 Glyma.19G161400 Glyma.08G018500 Glyma.14G159200 Glyma.12G183600 Glyma.16G165800 Glyma.03G141300 Glyma.06G285700
Glyma.15G100700 Glyma.10G266300 Glyma.20G229900 Glyma.15G002800 Glyma.10G174100 Glyma.10G116800 Glyma.06G307600 Glyma.06G143000 Glyma.08G027200 Glyma.15G029700 Glyma.06G191000 Glyma.03G000900 Glyma.03G110900 Glyma.17G186700 Glyma.13G245000 Glyma.01G226700 Glyma.09G159200 Glyma.02G096400 Glyma.13G144600 Glyma.15G273600 Glyma.07G254900 Glyma.18G202800 Glyma.17G135200 Glyma.10G030700 Glyma.05G192700
Glyma.16G023400 Glyma.06G096600 Glyma.03G043800 Glyma.11G049200 Glyma.13G048400 Glyma.10G126300 Glyma.15G076000 Glyma.01G170700 Glyma.06G187500 Glyma.06G305600 Glyma.19G223600 Glyma.16G201500 Glyma.10G067000 Glyma.13G118300 Glyma.09G112100 Glyma.09G209700 Glyma.01G037300 Glyma.04G178300 Glyma.13G254400 Glyma.09G234900 Glyma.09G145800 Glyma.08G240400 Glyma.08G360500 Glyma.05G198600 Glyma.05G017900
Glyma.02G240600 Glyma.18G280100 Glyma.02G089000 Glyma.11G163100 Glyma.04G128700 Glyma.13G151500 Glyma.11G054700 Glyma.11G139500 Glyma.02G245100 Glyma.18G168000 Glyma.07G071600 Glyma.04G253300 Glyma.04G135900 Glyma.14G126300 Glyma.06G169200 Glyma.13G330400 Glyma.11G118100 Glyma.05G180600 Glyma.06G254900 Glyma.13G245500 Glyma.14G039300 Glyma.20G093600 Glyma.01G152600 Glyma.16G100900 Glyma.13G067200
Glyma.09G261200 Glyma.19G201400 Glyma.02G165800 Glyma.06G034100 Glyma.06G011700 Glyma.07G133500 Glyma.07G239600 Glyma.06G295200 Glyma.16G204400 Glyma.02G152800 Glyma.19G148900 Glyma.12G101300 Glyma.12G058600 Glyma.19G130000 Glyma.16G151800 Glyma.17G254600 Glyma.15G271700 Glyma.06G206900 Glyma.14G094600 Glyma.10G179400 Glyma.18G019700 Glyma.03G187600 Glyma.01G096200 Glyma.19G113400 Glyma.01G023200
Glyma.16G104500 Glyma.10G074300 Glyma.11G081000 Glyma.16G074200 Glyma.14G041800 Glyma.04G221700 Glyma.13G137900 Glyma.19G084600 Glyma.14G147800 Glyma.14G038200 Glyma.16G076100 Glyma.06G132100 Glyma.20G099600 Glyma.09G142100 Glyma.19G176200 Glyma.03G168000 Glyma.20G152000 Glyma.18G034200 Glyma.13G097800 Glyma.09G070900 Glyma.16G084700 Glyma.04G239800 Glyma.04G015400 Glyma.07G245300 Glyma.02G021700
Glyma.04G193900 Glyma.07G045100 Glyma.09G067600 Glyma.09G202900 Glyma.02G253100 Glyma.02G296100 Glyma.06G173800 Glyma.08G241000 Glyma.10G085800 Glyma.19G213100 Glyma.19G015400 Glyma.19G011400 Glyma.17G048300 Glyma.14G189900 Glyma.06G163000 Glyma.05G143700 Glyma.07G032900 Glyma.12G031700 Glyma.14G144600 Glyma.19G206000 Glyma.16G033700 Glyma.14G126100 Glyma.06G060700 Glyma.18G137600 Glyma.06G053000
Glyma.06G145700 Glyma.13G173100 Glyma.13G176400 Glyma.17G042400 Glyma.10G116700 Glyma.17G043200 Glyma.18G069400 Glyma.06G037300 Glyma.06G022200 Glyma.18G012500 Glyma.19G005000 Glyma.14G186400 Glyma.08G177100 Glyma.17G150600 Glyma.08G206700 Glyma.04G021100 Glyma.13G254900 Glyma.17G059000 Glyma.12G002700 Glyma.04G003700 Glyma.18G071200 Glyma.04G004800 Glyma.11G123000 Glyma.09G060800 Glyma.18G301000
Glyma.11G023000 Glyma.19G221000 Glyma.14G025300 Glyma.12G032600 Glyma.01G101500 Glyma.16G021700 Glyma.18G227900 Glyma.19G129600 Glyma.11G139000 Glyma.12G176300 Glyma.01G225500 Glyma.06G143700 Glyma.04G136500 Glyma.06G052300 Glyma.17G262000 Glyma.13G009900 Glyma.19G142100 Glyma.18G291100 Glyma.12G043900 Glyma.17G242000 Glyma.10G280100 Glyma.04G219600 Glyma.06G258800 Glyma.04G138600 Glyma.03G042500
Glyma.14G061500 Glyma.19G233400 Glyma.10G297500 Glyma.07G000500 Glyma.13G028300 Glyma.12G099000 Glyma.03G148600 Glyma.13G039500 Glyma.08G174300 Glyma.03G257200 Glyma.09G069700 Glyma.19G232300 Glyma.11G018000 Glyma.02G140200 Glyma.16G002200 Glyma.12G136600 Glyma.19G191700 Glyma.13G244300 Glyma.11G107200 Glyma.10G018000 Glyma.18G093300 Glyma.06G159200 Glyma.01G070400 Glyma.13G319400 Glyma.15G027200
Glyma.07G099900 Glyma.04G075800 Glyma.18G204100 Glyma.03G076500 Glyma.01G087800 Glyma.17G171100 Glyma.03G254600 Glyma.12G082000 Glyma.11G068900 Glyma.09G098100 Glyma.11G081500 Glyma.04G200400 Glyma.09G273600 Glyma.06G047100 Glyma.15G011200 Glyma.10G270700 Glyma.07G183900 Glyma.08G337100 Glyma.04G152200 Glyma.07G011200 Glyma.15G177100 Glyma.02G199400 Glyma.07G178800 Glyma.16G128400 Glyma.15G071300
Glyma.17G066100 Glyma.07G154800 Glyma.10G055000 Glyma.03G167200 Glyma.06G084200 Glyma.12G177600 Glyma.06G083500 Glyma.06G194800 Glyma.15G273900 Glyma.10G131700 Glyma.19G065300 Glyma.15G068200 Glyma.06G276500 Glyma.07G194500 Glyma.15G138900 Glyma.10G147000 Glyma.09G123600 Glyma.18G075900 Glyma.18G286600 Glyma.14G152700 Glyma.15G029400 Glyma.07G268300 Glyma.07G223700 Glyma.15G171100 Glyma.08G082600
Glyma.03G102100 Glyma.U025900 Glyma.15G189000 Glyma.10G218800 Glyma.19G044600 Glyma.04G061300 Glyma.09G274000 Glyma.01G162200 Glyma.03G132600 Glyma.20G164700 Glyma.18G247700 Glyma.09G277200 Glyma.05G183500 Glyma.02G219100 Glyma.09G220400 Glyma.01G181200 Glyma.10G005800 Glyma.14G013300 Glyma.09G076000 Glyma.02G098100 Glyma.11G051600 Glyma.15G018200 Glyma.05G012500 Glyma.03G093200 Glyma.14G083100
Glyma.05G227000 Glyma.19G260400 Glyma.19G138600 Glyma.20G067800 Glyma.06G122400 Glyma.14G156300 Glyma.05G128000 Glyma.09G183600 Glyma.19G078100 Glyma.19G147300 Glyma.18G285100 Glyma.02G055300 Glyma.11G032300 Glyma.18G074000 Glyma.05G104100 Glyma.17G107800 Glyma.U038400 Glyma.17G040500 Glyma.02G234800 Glyma.02G217600 Glyma.15G183500 Glyma.20G172300 Glyma.08G246500 Glyma.15G053800 Glyma.18G177000
Glyma.06G157400 Glyma.12G049500 Glyma.15G138100 Glyma.12G197600 Glyma.13G371800 Glyma.14G121400 Glyma.06G075100 Glyma.01G131100 Glyma.02G079300 Glyma.14G086000 Glyma.09G225100 Glyma.12G092200 Glyma.18G119100 Glyma.09G198800 Glyma.U018200 Glyma.08G233700 Glyma.09G155900 Glyma.10G072600 Glyma.05G004500 Glyma.19G114800 Glyma.02G291000 Glyma.09G010700 Glyma.16G018500 Glyma.13G030300 Glyma.02G281000
Glyma.01G177100 Glyma.08G235600 Glyma.19G190400 Glyma.13G289100 Glyma.17G057500 Glyma.01G030400 Glyma.17G029000 Glyma.06G257400 Glyma.19G236100 Glyma.19G108500 Glyma.08G158600 Glyma.14G032300 Glyma.20G004300 Glyma.03G035800 Glyma.09G276300 Glyma.01G119400 Glyma.15G002400 Glyma.12G215700 Glyma.05G127800 Glyma.15G179100 Glyma.20G045500 Glyma.13G317400 Glyma.07G058900 Glyma.01G038100 Glyma.15G272400
Glyma.08G119300 Glyma.08G211600 Glyma.18G172600 Glyma.08G140200 Glyma.09G199100 Glyma.10G022300 Glyma.11G155900 Glyma.17G146300 Glyma.03G195900 Glyma.12G132100 Glyma.14G206700 Glyma.15G167600 Glyma.02G282100 Glyma.08G296500 Glyma.09G281300 Glyma.20G226100 Glyma.18G228700 Glyma.13G035100 Glyma.07G034700 Glyma.16G125400 Glyma.11G154300 Glyma.20G189400 Glyma.10G172200 Glyma.18G223800 Glyma.03G043900
Glyma.19G177900 Glyma.14G121200 Glyma.13G360300 Glyma.12G045600 Glyma.05G154100 Glyma.01G105200 Glyma.17G037100 Glyma.09G198900 Glyma.08G116400 Glyma.05G211100 Glyma.02G163600 Glyma.07G113600 Glyma.02G263600 Glyma.02G294500 Glyma.16G194500 Glyma.02G111500 Glyma.16G177300 Glyma.19G135200 Glyma.06G117700 Glyma.07G013500 Glyma.15G215900 Glyma.12G097600 Glyma.10G035700 Glyma.14G158600 Glyma.04G185400
Glyma.19G054600 Glyma.13G360200 Glyma.10G017500 Glyma.08G159600 Glyma.08G308300 Glyma.05G019300 Glyma.15G185300 Glyma.19G020500 Glyma.01G214300 Glyma.06G125900 Glyma.06G224300 Glyma.10G172700 Glyma.20G128100 Glyma.18G086000 Glyma.13G008900 Glyma.03G238900 Glyma.17G078300 Glyma.02G137800 Glyma.03G055600 Glyma.17G095300 Glyma.01G144500 Glyma.11G092600 Glyma.02G134300 Glyma.12G119400 Glyma.06G217100
Glyma.16G081100 Glyma.10G110000 Glyma.11G122400 Glyma.18G261500 Glyma.19G166600 Glyma.02G038100 Glyma.06G227200 Glyma.12G125400 Glyma.05G008300 Glyma.03G209600 Glyma.15G188500 Glyma.10G031800 Glyma.14G188100 Glyma.20G174200 Glyma.18G077700 Glyma.09G220000 Glyma.05G229500 Glyma.02G248900 Glyma.02G174700 Glyma.10G027200 Glyma.15G256000 Glyma.20G113800 Glyma.13G153800 Glyma.03G248100 Glyma.20G039600
Glyma.02G241900 Glyma.08G152400 Glyma.15G037700 Glyma.16G152100 Glyma.05G079500 Glyma.03G005200 Glyma.10G244900 Glyma.07G165600 Glyma.17G250700 Glyma.14G183100 Glyma.14G131300 Glyma.17G032800 Glyma.18G208700 Glyma.15G129100 Glyma.05G187200 Glyma.17G179900 Glyma.11G016600 Glyma.03G005600 Glyma.14G041100 Glyma.05G104300 Glyma.09G160100 Glyma.04G196800 Glyma.05G020700 Glyma.09G253100 Glyma.16G055500
Glyma.17G064300 Glyma.08G127700 Glyma.04G057100 Glyma.18G190500 Glyma.02G304100 Glyma.07G139300 Glyma.16G054300 Glyma.07G102200 Glyma.02G089800 Glyma.01G156600 Glyma.10G120000 Glyma.07G042300 Glyma.15G052000 Glyma.15G068700 Glyma.04G051500 Glyma.04G103800 Glyma.11G149900 Glyma.09G218900 Glyma.13G272000 Glyma.19G174200 Glyma.01G209700 Glyma.06G042100 Glyma.04G019600 Glyma.17G213300 Glyma.19G212000
Glyma.19G224100 Glyma.08G075600 Glyma.03G222000 Glyma.08G201300 Glyma.13G162700 Glyma.16G204600 Glyma.13G264200 Glyma.19G259400 Glyma.07G184800 Glyma.01G151900 Glyma.16G043700 Glyma.13G071500
